Arginine biosynthesis in Paraliobacillus zengyii X-1125

Genome GCF_003268595.1 (Bacilli); 12 of 12 orthologous groups present.

- ArgA, N-acetylglutamate synthase (COG1246; EC 2.3.1.1): DM447_RS10750 (WP_112181223.1, 116 aa)
- ArgJ, Glutamate N-acetyltransferase (ornithine transacetylase) (COG1364; EC 2.3.1.1;EC 2.3.1.35): DM447_RS16890 (WP_112182352.1, 409 aa)
- ArgB, N-acetylglutamate kinase (COG0548; EC 2.7.2.8): DM447_RS16885 (WP_112182351.1, 266 aa)
- ArgC, N-acetyl-gamma-glutamylphosphate reductase (COG0002; EC 1.2.1.38): DM447_RS16895 (WP_112182353.1, 345 aa)
- ArgD, Acetylornithine aminotransferase (COG0160; EC 2.6.1.11): DM447_RS01680 (WP_112179526.1, 423 aa)
- ArgD, Acetylornithine aminotransferase (COG4992; EC 2.6.1.11;EC 2.6.1.17): DM447_RS16880 (WP_112182350.1, 397 aa)
- ArgE, Acetylornithine deacetylase (COG0624; EC 3.5.1.16): DM447_RS04285 (WP_112180046.1, 456 aa), DM447_RS17095 (WP_112182784.1, 412 aa)
- CarA, Carbamoylphosphate synthase small subunit (COG0505; EC 6.3.5.5): DM447_RS02085 (WP_112179665.1, 365 aa), DM447_RS08345 (WP_112180781.1, 373 aa)
- CarB, Carbamoylphosphate synthase large subunit (COG0458; EC 6.3.5.5): DM447_RS02090 (WP_112179667.1, 1075 aa), DM447_RS08350 (WP_112180782.1, 1066 aa)
- ArgF, Ornithine carbamoyltransferase (COG0078; EC 2.1.3.3): DM447_RS02095 (WP_112179669.1, 316 aa)
- ArgG, Argininosuccinate synthase (COG0137; EC 6.3.4.5): DM447_RS02075 (WP_112179662.1, 419 aa)
- ArgH, Argininosuccinate lyase (COG0165; EC 4.3.2.1): DM447_RS02080 (WP_112179664.1, 476 aa)
